# Cell wall organisation > hemicellulose > xyloglucan > biosynthesis > 1,6-alpha-xylosyltransferase (XXT)

Organism: Zea mays
Source: MapMan bin assignment (MapMan store resource 537)

Genes assigned to this bin (9):
LOC100283706, LOC100285084, LOC103634552, LOC103639221, LOC103640748, LOC103640759, LOC103649726, LOC103653844, LOC732750

Identifier: 21.2.1.1.2
Parent bin: Cell wall organisation > hemicellulose > xyloglucan > biosynthesis
